S-adenosyl-L-methionine cycle

Organism: Fragaria vesca
Source: Plant Reactome R-FVE-1119501; GO: L-methionine cycle (GO:0033353)

Inferred computationally, by protein orthology, from the curated rice pathway; names of forms and residue numbers follow that pathway's proteins.

Part of: Amino acid metabolism

Steps in order:

1. 5-methyltetrahydropteroyltriglutamate--homocysteine S-methyltransferase
Reaction: LHCYS + 5-methyltetrahydropteroyltri-L-glutamate => L-Met + tetrahydropteroyltri-L-glutamate
Location: cytosol
Enzyme or catalyst: Homologues of 5-methyltetrahydropteroyltriglutamate--homocysteine methyltransferase (LOC_OS12G42876.1), 5-methyltetrahydropteroyltriglutamate-homocysteine S-methyltransferase activity (EC 2.1.1.14)
Where:
  LHCYS = L-homocysteine
  5-methyltetrahydropteroyltri-L-glutamate = 5-methyltetrahydropteroyltri-L-glutamic acid
  L-Met = L-methionine zwitterion
  tetrahydropteroyltri-L-glutamate = tetrahydropteroyltri-L-glutamic acid
  Homologues of 5-methyltetrahydropteroyltriglutamate--homocysteine methyltransferase (LOC_OS12G42876.1) = any of mrna14995.1-v1.0-hybrid, mrna08023.1-v1.0-hybrid
Follows, from another pathway: cystathionine beta-lyase (in Methionine biosynthesis II)
Leads to: step 2

2. Methionine adenosyltransferase
Reaction: L-Met + ATP + H2O => AdoMet + Pi + PPi
Location: cytosol
Enzyme or catalyst: Homologues of S-adenosylmethionine synthetase (LOC_OS05G04510.1), methionine adenosyltransferase activity (EC 2.5.1.6)
Where:
  AdoMet = S-adenosyl-L-methionine zwitterion
  Homologues of S-adenosylmethionine synthetase (LOC_OS05G04510.1) = any of mrna24556.1-v1.0-hybrid, mrna13617.1-v1.0-hybrid, mrna22974.1-v1.0-hybrid, mrna22927.1-v1.0-hybrid
Leads on, in another pathway, to: 1-aminocyclopropane-1-carboxylate synthase (in Methionine salvage pathway)

Participating genes (6): mrna08023.1-v1.0-hybrid, mrna13617.1-v1.0-hybrid, mrna14995.1-v1.0-hybrid, mrna22927.1-v1.0-hybrid, mrna22974.1-v1.0-hybrid, mrna24556.1-v1.0-hybrid